Organism: Medicago truncatula
Source: MapMan bin assignment (PLAZA 5.0)

1,4-beta-glucan synthase (5):
Medtr3g103500, Medtr3g109040, Medtr4g006010, Medtr6g007807, Medtr8g012320

1,6-alpha-xylosyltransferase (5):
Medtr3g037340, Medtr4g108940, Medtr4g119880, Medtr7g108675, Medtr8g058553

1,2-beta-galactosyltransferase (2):
Medtr1g069460, Medtr7g098650

1,2-alpha-fucosyltransferase (8):
Medtr1g090430, Medtr8g099865, Medtr2g020730, Medtr4g007220, Medtr3g037560, Medtr4g007380, Medtr4g007360, Medtr4g108780

Galacturonosyltransferase (2):
Medtr5g010350, Medtr5g010370

Galactosyltransferase (1):
Medtr1g102430

MapMan bin: Cell wall organisation > hemicellulose > xyloglucan > biosynthesis
Identifier: 21.2.1.1
Parent bin: Cell wall organisation > hemicellulose > xyloglucan
Child terms with annotated genes: Cell wall organisation > hemicellulose > xyloglucan > biosynthesis > 1,4-beta-glucan synthase (CSLC) (5); Cell wall organisation > hemicellulose > xyloglucan > biosynthesis > 1,6-alpha-xylosyltransferase (XXT) (5); Cell wall organisation > hemicellulose > xyloglucan > biosynthesis > 1,2-beta-galactosyltransferase (MUR3) (2); Cell wall organisation > hemicellulose > xyloglucan > biosynthesis > 1,2-alpha-fucosyltransferase (FUT) (8); Cell wall organisation > hemicellulose > xyloglucan > biosynthesis > galacturonosyltransferase (XUT1) (2); Cell wall organisation > hemicellulose > xyloglucan > biosynthesis > galactosyltransferase (XLT2) (1)
